Pyrimidine metabolism in Andreprevotia lacus DSM 23236
Subsystem of EMBL GEMs Andreprevotia lacus DSM 23236, a genome-scale metabolic model of Andreprevotia lacus DSM 23236. It holds 3 reactions and 2 genes.
The model file names no subsystems; reactions are grouped by the subsystem or pathway that their identifiers have in BiGG, VMH, KEGG or MetaCyc, so a group may be only a fragment of its pathway.

- CTP + H+ + H2O → Ammonium + UTP in the cytosol. DCTP deaminase (EC 3.5.4.13), encoded by WP_084090071.1.
- H2O + UTP → H+ + Phosphate + UDP in the cytosol. Nucleoside-triphosphatase (UTP) (EC 3.6.1.5), encoded by WP_084088908.1.
- Cytidine + ITP → CMP + H+ + IDP in the cytosol. ITP:cytidine 5'-phosphotransferase (EC 2.7.1.48), no gene assigned.

Genes: WP_084090071.1, WP_084088908.1